DTDP-L-rhamnose biosynthesis in Cohnella candida

Class: Carbohydrate biosynthesis. Proteins placed by automatic annotation (unreviewed entries).

Member: dTDP-4-dehydrorhamnose 3,5-epimerase (EC 5.1.3.13). Genes: rfbC (EAV92_17255, A0A3G3K278)
  dTDP-4-dehydro-6-deoxy-alpha-D-glucose = dTDP-4-dehydro-beta-L-rhamnose [RHEA:16969]
Other members. Genes: rfbD (EAV92_17245, A0A3G3K0T1)
